Protein homeostasis > ubiquitin-proteasome system > ubiquitin-fold protein conjugation > RUB conjugation (neddylation) > E1 RUB ubiquitin-activating enzyme heterodimer
Solanum tuberosum, MapMan bin assignment (Mercator4 v7, UniTato)

Identifier: 19.2.2.3.2
Parent bin: Protein homeostasis > ubiquitin-proteasome system > ubiquitin-fold protein conjugation > RUB conjugation (neddylation)
Child terms with annotated genes: Protein homeostasis > ubiquitin-proteasome system > ubiquitin-fold protein conjugation > RUB conjugation (neddylation) > E1 RUB ubiquitin-activating enzyme heterodimer > large subunit *(ECR1) (1); Protein homeostasis > ubiquitin-proteasome system > ubiquitin-fold protein conjugation > RUB conjugation (neddylation) > E1 RUB ubiquitin-activating enzyme heterodimer > small subunit *(AXR1/AXL) (2)

Protein homeostasis > ubiquitin-proteasome system > ubiquitin-fold protein conjugation > RUB conjugation (neddylation) > E1 RUB ubiquitin-activating enzyme heterodimer > large subunit *(ECR1) (1):
Soltu.DM.01G024380

Protein homeostasis > ubiquitin-proteasome system > ubiquitin-fold protein conjugation > RUB conjugation (neddylation) > E1 RUB ubiquitin-activating enzyme heterodimer > small subunit *(AXR1/AXL) (2):
Soltu.DM.11G025590, Soltu.DM.12G023260
